Pyridoxal 5'-phosphate salvage in Buttiauxella agrestis ATCC 33320

Class: Cofactor metabolism. Proteins placed by automatic annotation (unreviewed entries).

Sub-pathway: pyridoxal 5'-phosphate from pyridoxal
Step 1 of 1: pyridoxal kinase (EC 2.7.1.35). Genes: pdxY (GBAG_2130, A0A085GCA5)
  pyridoxal + ATP = pyridoxal 5'-phosphate + ADP + H(+) [RHEA:10224]

Sub-pathway: pyridoxal 5'-phosphate from pyridoxine 5'-phosphate
Step 1 of 1: pyridoxal 5'-phosphate synthase (EC 1.4.3.5). Genes: pdxH (GBAG_2132, A0A085GCA7)
  pyridoxine 5'-phosphate + O2 = pyridoxal 5'-phosphate + H2O2 [RHEA:15149]
  pyridoxamine 5'-phosphate + O2 + H2O = pyridoxal 5'-phosphate + H2O2 + NH4(+) [RHEA:15817]
